A KEGG organism pathway
Organism: Pseudomonas pergaminensis (Prokaryotes > Bacteria > other Gammaproteobacteria > Pseudomonas)
Projected from a reference pathway through KEGG orthologs, so not all of it need apply to this organism.
Only part of this genome's gene assignments is listed here.

[Reaction sequence 1 (genes listed for only part of it)]
1. D-Glyceraldehyde 3-phosphate + Pyruvate <=> 1-Deoxy-D-xylulose 5-phosphate. Pyruvate + D-Glyceraldehyde 3-phosphate <=> 1-Deoxy-D-xylulose 5-phosphate + CO2 (R05636, EC 2.2.1.7). Catalysed by 1-deoxy-D-xylulose-5-phosphate synthase: dxs (KUA23_26640).
2. 1-Deoxy-D-xylulose 5-phosphate => 2-C-Methyl-D-erythritol 4-phosphate. 2-C-Methyl-D-erythritol 4-phosphate + NADP+ <=> 1-Deoxy-D-xylulose 5-phosphate + NADPH + H+ (R05688, EC 1.1.1.267). Catalysed by 1-deoxy-D-xylulose-5-phosphate reductoisomerase: ispC (KUA23_06460).
3. 2-C-Methyl-D-erythritol 4-phosphate => 4-(Cytidine 5'-diphospho)-2-C-methyl-D-erythritol. 2-C-Methyl-D-erythritol 4-phosphate + CTP <=> 4-(Cytidine 5'-diphospho)-2-C-methyl-D-erythritol + Diphosphate (R05633, EC 2.7.7.60). Catalysed by 2-C-methyl-D-erythritol 4-phosphate cytidylyltransferase: ispD (KUA23_06540).
4. 4-(Cytidine 5'-diphospho)-2-C-methyl-D-erythritol => 2-Phospho-4-(cytidine 5'-diphospho)-2-C-methyl-D-erythritol. 4-(Cytidine 5'-diphospho)-2-C-methyl-D-erythritol + ATP <=> 2-Phospho-4-(cytidine 5'-diphospho)-2-C-methyl-D-erythritol + ADP (R05634, EC 2.7.1.148). Catalysed by 4-diphosphocytidyl-2-C-methyl-D-erythritol kinase: ispE (KUA23_03885).
5. 2-Phospho-4-(cytidine 5'-diphospho)-2-C-methyl-D-erythritol => 2-C-Methyl-D-erythritol 2,4-cyclodiphosphate. 2-Phospho-4-(cytidine 5'-diphospho)-2-C-methyl-D-erythritol <=> 2-C-Methyl-D-erythritol 2,4-cyclodiphosphate + CMP (R05637, EC 4.6.1.12). Catalysed by 2-C-methyl-D-erythritol 2,4-cyclodiphosphate synthase: ispF (KUA23_06560).
6. 2-C-Methyl-D-erythritol 2,4-cyclodiphosphate => 1-Hydroxy-2-methyl-2-butenyl 4-diphosphate. 2-C-Methyl-D-erythritol 2,4-cyclodiphosphate + 2 Reduced ferredoxin <=> 1-Hydroxy-2-methyl-2-butenyl 4-diphosphate + H2O + 2 Oxidized ferredoxin (R08689, EC 1.17.7.1). Catalysed by (E)-4-hydroxy-3-methylbut-2-enyl-diphosphate synthase: ispG (KUA23_24805). Alternatively: 1-Hydroxy-2-methyl-2-butenyl 4-diphosphate + H2O + Oxidized flavodoxin <=> 2-C-Methyl-D-erythritol 2,4-cyclodiphosphate + Reduced flavodoxin (R10859, EC 1.17.7.3). Catalysed by (E)-4-hydroxy-3-methylbut-2-enyl-diphosphate synthase: ispG.
7. 1-Hydroxy-2-methyl-2-butenyl 4-diphosphate => Isopentenyl diphosphate. 1-Hydroxy-2-methyl-2-butenyl 4-diphosphate + 2 Reduced ferredoxin + 2 H+ <=> Isopentenyl diphosphate + 2 Oxidized ferredoxin + H2O (R05884, EC 1.17.7.4). Catalysed by 4-hydroxy-3-methylbut-2-en-1-yl diphosphate reductase: ispH (KUA23_04075).
8. Isopentenyl diphosphate <=> Dimethylallyl diphosphate. Reaction R01123.

[Reaction sequence 2]
1. Dimethylallyl diphosphate + Isopentenyl diphosphate => Geranyl diphosphate. Dimethylallyl diphosphate + Isopentenyl diphosphate <=> Diphosphate + Geranyl diphosphate (R01658, EC 2.5.1.1). Catalysed by geranylgeranyl diphosphate synthase, type II: ispA (KUA23_26635).
2. Geranyl diphosphate + Isopentenyl diphosphate => trans,trans-Farnesyl diphosphate. Geranyl diphosphate + Isopentenyl diphosphate <=> Diphosphate + trans,trans-Farnesyl diphosphate (R02003, EC 2.5.1.10). Catalysed by geranylgeranyl diphosphate synthase, type II: ispA.
3. trans,trans-Farnesyl diphosphate + Isopentenyl diphosphate => Geranylgeranyl diphosphate. trans,trans-Farnesyl diphosphate + Isopentenyl diphosphate <=> Diphosphate + Geranylgeranyl diphosphate (R02061, EC 2.5.1.29). Catalysed by geranylgeranyl diphosphate synthase, type II: ispA.

[Further reactions]
* Acetyl-CoA <=> Acetoacetyl-CoA. 2 Acetyl-CoA <=> CoA + Acetoacetyl-CoA (R00238, EC 2.3.1.9). Catalysed by acetyl-CoA C-acetyltransferase: KUA23_03415, KUA23_10720, KUA23_15390, KUA23_16760.
* trans-Anhydromevalonate 5-phosphate => Isopentenyl phosphate. trans-Anhydromevalonate 5-phosphate <=> Isopentenyl phosphate + CO2 (R12895, EC 4.1.1.126). Catalysed by flavin prenyltransferase: ubiX (KUA23_26490).
* 1-Hydroxy-2-methyl-2-butenyl 4-diphosphate => Dimethylallyl diphosphate. Dimethylallyl diphosphate + 2 Oxidized ferredoxin + H2O <=> 1-Hydroxy-2-methyl-2-butenyl 4-diphosphate + 2 Reduced ferredoxin + 2 H+ (R08210, EC 1.17.7.4). Catalysed by 4-hydroxy-3-methylbut-2-en-1-yl diphosphate reductase: ispH.
* trans,trans-Farnesyl diphosphate => di-trans,poly-cis-Undecaprenyl diphosphate. trans,trans-Farnesyl diphosphate + 8 Isopentenyl diphosphate <=> di-trans,poly-cis-Undecaprenyl diphosphate + 8 Diphosphate (R06447, EC 2.5.1.31). Catalysed by undecaprenyl diphosphate synthase: uppS (KUA23_06450).

This pathway is Terpenoid backbone biosynthesis - Pseudomonas pergaminensis.
KEGG pathway ppeg00900
Class: Metabolism > Metabolism of terpenoids and polyketides
